A KEGG organism pathway
Organism: Zophobihabitans entericus (Prokaryotes > Bacteria > other Gammaproteobacteria > Zophobihabitans)
The steps and any description are KEGG's general ones. This genome's genes are matched to them by orthology.

Genes:
  IPMB12_02655: peptidylprolyl isomerase A [K03767; EC 5.2.1.8]

Name of this pathway: Viral life cycle - HIV-1 - Zophobihabitans entericus
KEGG pathway orb03250
Class: Genetic Information Processing > Information processing in viruses
